# Cell cycle organisation > DNA replication > initiation > MCM8-9 auxiliary complex > component MCM8

Organism: Carpinus fangiana
Source: MapMan bin assignment (PLAZA 5.0)

Genes assigned to this bin (1):
- Cfa017506

Identifier: 13.2.2.2.1
Parent bin: Cell cycle organisation > DNA replication > initiation > MCM8-9 auxiliary complex
